Clusters of the STRING functional association network
Organism: Brevibacillus laterosporus DSM 25

Mostly uncharacterized, incl. UDP-N-acetylglucosamine metabolic process, and Alpha/Beta hydrolase fold: C4A76_03540, C4A76_03545, GCA_000374385_00663, C4A76_19180, C4A76_12775, GCA_000374385_00804, C4A76_20760, brnQ-2, C4A76_04635, C4A76_04630, C4A76_04085, GCA_000374385_01103, C4A76_00490, C4A76_00485, C4A76_00480, C4A76_00475, C4A76_00460, GCA_000374385_01362, C4A76_00455, C4A76_00445, C4A76_00155, C4A76_13810, C4A76_13815, C4A76_14265, C4A76_22675, GCA_000374385_02440, C4A76_15960, C4A76_15965, GCA_000374385_02812, C4A76_01290, C4A76_01535, C4A76_01540, GCA_000374385_03390, C4A76_17615, GCA_000374385_03706, GCA_000374385_03707, C4A76_16220, GCA_000374385_03828, C4A76_24935, C4A76_08400, C4A76_16535, C4A76_23375, C4A76_01110, C4A76_23430
Mixed, incl. UDP-N-acetylglucosamine metabolic process, and Alpha/Beta hydrolase fold: C4A76_03540, C4A76_03545, GCA_000374385_00663, C4A76_19180, C4A76_12775, C4A76_20760, C4A76_04085, GCA_000374385_01103, C4A76_00490, C4A76_00485, C4A76_00480, C4A76_00475, C4A76_00460, GCA_000374385_01362, C4A76_00455, C4A76_00445, C4A76_00155, C4A76_13810, C4A76_13815, C4A76_14265, C4A76_22675, GCA_000374385_02440, C4A76_15960, C4A76_15965, GCA_000374385_02812, C4A76_01290, C4A76_17615, GCA_000374385_03828, C4A76_24935, C4A76_08400, C4A76_16535, C4A76_23375, C4A76_01110, C4A76_23430
Mixed, incl. Alpha/Beta hydrolase fold, and UDP-N-acetylglucosamine metabolic process: C4A76_20760, C4A76_04085, GCA_000374385_01103, C4A76_00490, C4A76_00485, C4A76_00480, C4A76_00475, C4A76_00460, GCA_000374385_01362, C4A76_00455, C4A76_00445, C4A76_00155, C4A76_13810, C4A76_13815, C4A76_14265, C4A76_22675, GCA_000374385_02440, C4A76_17615, GCA_000374385_03828, C4A76_24935, C4A76_08400, C4A76_16535, C4A76_23375, C4A76_01110, C4A76_23430
Mixed, incl. Alpha/Beta hydrolase fold, and Vicinal oxygen chelate (VOC) domain: C4A76_20760, C4A76_04085, GCA_000374385_01103, C4A76_00445, C4A76_00155, C4A76_13810, C4A76_13815, C4A76_14265, C4A76_22675, GCA_000374385_02440, C4A76_17615, GCA_000374385_03828, C4A76_24935, C4A76_08400, C4A76_16535, C4A76_23375, C4A76_01110, C4A76_23430
Mostly uncharacterized, incl. Cytolysis, and SnoaL-like domain: C4A76_00445, C4A76_13810, C4A76_13815, C4A76_14265, GCA_000374385_02440, GCA_000374385_03828, C4A76_24935, C4A76_08400, C4A76_16535, C4A76_23375, C4A76_23430
Mixed, incl. Cytolysis, and Protein of unknown function DUF2785: C4A76_00445, GCA_000374385_03828, C4A76_08400, C4A76_16535, C4A76_23375
Mixed, incl. DinB family, and Fluorobenzoate degradation: C4A76_20760, C4A76_04085, GCA_000374385_01103, C4A76_00155, C4A76_22675, C4A76_17615, C4A76_01110
UDP-N-acetylglucosamine metabolic process, and GAF domain: C4A76_00480, C4A76_00475, C4A76_00460, GCA_000374385_01362, C4A76_00455
Mixed, incl. Acetyltransferase (GNAT) domain, and RNA-directed DNA polymerase activity: C4A76_03540, C4A76_03545, C4A76_15960, C4A76_15965, GCA_000374385_02812, C4A76_01290
Electron transfer flavoprotein domain, and acyl-CoA dehydrogenase activity: C4A76_02325, C4A76_04825, C4A76_04800, C4A76_08505, C4A76_08500, C4A76_14625, C4A76_14630
Mixed, incl. Phage terminase, small subunit, and Chalcone and stilbene synthases, N-terminal domain: GCA_000374385_00804, brnQ-2, C4A76_04635, C4A76_04630, GCA_000374385_03706, GCA_000374385_03707, C4A76_16220
Mixed, incl. Type 1 protein exporter, and ABC-2 family transporter protein: C4A76_25185, C4A76_25180, GCA_000374385_00022, C4A76_02110, C4A76_02115, C4A76_02120, C4A76_23505, C4A76_11395, C4A76_11390, C4A76_23005, GCA_000374385_00730, GCA_000374385_00732, C4A76_13060, C4A76_13075, C4A76_13080, C4A76_13085, C4A76_04365, C4A76_00530, C4A76_00525, C4A76_00520, C4A76_00515, C4A76_00510, C4A76_00505, GCA_000374385_01354, C4A76_17830, C4A76_17835, C4A76_17840, C4A76_17845, C4A76_17850, C4A76_08670, C4A76_08665, C4A76_08660, C4A76_08655, C4A76_08650, C4A76_16170, C4A76_16375, C4A76_16505, C4A76_16510, C4A76_17465, C4A76_17460, C4A76_18360, C4A76_18365, C4A76_18370, brvF, C4A76_18730, C4A76_18685, C4A76_18680, C4A76_18675, C4A76_18670, C4A76_18665
Mixed, incl. ABC transporter transmembrane region, and ABC-2 family transporter protein: C4A76_25185, C4A76_25180, GCA_000374385_00022, C4A76_02110, C4A76_02115, C4A76_02120, C4A76_23505, C4A76_11395, C4A76_11390, C4A76_23005, GCA_000374385_00730, GCA_000374385_00732, C4A76_13060, C4A76_13075, C4A76_13080, C4A76_13085, C4A76_04365, C4A76_17830, C4A76_17835, C4A76_17840, C4A76_17845, C4A76_17850, C4A76_08670, C4A76_08665, C4A76_08660, C4A76_08655, C4A76_08650, C4A76_16170, C4A76_16375, C4A76_16505, C4A76_16510, C4A76_17465, C4A76_17460, C4A76_18360, C4A76_18365, C4A76_18370, brvF, C4A76_18730, C4A76_18685, C4A76_18680, C4A76_18675, C4A76_18670, C4A76_18665
Mixed, incl. ABC transporter transmembrane region, and ABC-2 family transporter protein: C4A76_25185, C4A76_25180, GCA_000374385_00022, C4A76_02110, C4A76_02115, C4A76_02120, C4A76_23505, C4A76_11395, C4A76_11390, C4A76_23005, GCA_000374385_00730, GCA_000374385_00732, C4A76_13060, C4A76_13075, C4A76_13080, C4A76_13085, C4A76_04365, C4A76_17830, C4A76_17835, C4A76_17840, C4A76_17845, C4A76_17850, C4A76_16170, C4A76_16375, C4A76_16505, C4A76_16510, C4A76_17465, C4A76_17460, C4A76_18360, C4A76_18365, C4A76_18370, brvF, C4A76_18730, C4A76_18685, C4A76_18680, C4A76_18675, C4A76_18670, C4A76_18665
ABC transporter transmembrane region, and Domain of unknown function DUF1722: C4A76_02110, C4A76_02115, C4A76_02120, C4A76_23505, C4A76_11395, C4A76_11390, C4A76_23005, GCA_000374385_00730, GCA_000374385_00732, C4A76_13060, C4A76_13075, C4A76_13080, C4A76_13085, C4A76_04365, C4A76_17830, C4A76_17835, C4A76_17840, C4A76_17845, C4A76_17850, C4A76_16170, C4A76_16375, C4A76_16505, C4A76_16510, C4A76_18360, C4A76_18365, C4A76_18370
ABC transporter transmembrane region, and Tricarboxylic acid metabolic process: C4A76_23505, C4A76_11395, C4A76_11390, C4A76_23005, GCA_000374385_00730, GCA_000374385_00732, C4A76_04365, C4A76_17830, C4A76_17835, C4A76_17840, C4A76_17845, C4A76_17850, C4A76_16170, C4A76_16375, C4A76_16505, C4A76_16510, C4A76_18360, C4A76_18365, C4A76_18370
Mtb iron assimilation by chelation, and ABC-transporter extension domain: C4A76_23505, C4A76_11395, C4A76_11390, C4A76_23005, GCA_000374385_00730, GCA_000374385_00732, C4A76_04365, C4A76_16170, C4A76_16375, C4A76_16505, C4A76_16510
ABC transporter transmembrane region: C4A76_11395, C4A76_11390, C4A76_04365, C4A76_16170, C4A76_16505, C4A76_16510
Mixed, incl. Tricarboxylic acid metabolic process, and Cobalt transport protein: C4A76_17830, C4A76_17835, C4A76_17840, C4A76_17845, C4A76_17850
Mtb iron assimilation by chelation, and Domain of unknown function DUF1722: C4A76_02110, C4A76_02115, C4A76_02120, C4A76_13060, C4A76_13075, C4A76_13080, C4A76_13085
Mixed, incl. ABC-2 family transporter protein, and Nitrous oxide reductase accessory protein NosL: C4A76_25185, C4A76_25180, GCA_000374385_00022, C4A76_17465, C4A76_17460, C4A76_18685, C4A76_18680, C4A76_18675, C4A76_18670, C4A76_18665
Mixed, incl. Nitrous oxide reductase accessory protein NosL, and ABC-2 family transporter protein: C4A76_18685, C4A76_18680, C4A76_18675, C4A76_18670, C4A76_18665
Mixed, incl. Domain of unknown function DUF418, and SNARE associated Golgi protein: C4A76_08670, C4A76_08665, C4A76_08660, C4A76_08655, C4A76_08650
Mixed, incl. Type 1 protein exporter, and Antioxidant activity: C4A76_00525, C4A76_00520, C4A76_00515, C4A76_00510, C4A76_00505
Mixed, incl. Helix_turn_helix gluconate operon transcriptional repressor, and EamA domain: GCA_000374385_02792, C4A76_15875, C4A76_15880, C4A76_15885, C4A76_15890, C4A76_15895, GCA_000374385_04480, GCA_000374385_04481, GCA_000374385_04482, C4A76_23340, C4A76_23335, C4A76_23330, C4A76_23325
Mixed, incl. Helix_turn_helix gluconate operon transcriptional repressor, and EamA domain: GCA_000374385_04480, GCA_000374385_04481, GCA_000374385_04482, C4A76_23340, C4A76_23335, C4A76_23330, C4A76_23325
Mixed, incl. Transcription regulator HTH, GntR, and OmpR/PhoB-type DNA-binding domain: GCA_000374385_02792, C4A76_15875, C4A76_15880, C4A76_15885, C4A76_15890, C4A76_15895
Mixed, incl. MmgE/PrpD superfamily, and 3-hydroxyisobutyrate dehydrogenase-related: mmsA, C4A76_08490, C4A76_08485, C4A76_08480, prpB, prpD, C4A76_08465, C4A76_08460
Mixed, incl. Peptidase dimerisation domain, and Oligopeptidase F: C4A76_11235, pepF, C4A76_04455, C4A76_05320, C4A76_05325, C4A76_05340, C4A76_05345, C4A76_05350, C4A76_05355, C4A76_05365, pepT, C4A76_18830, C4A76_22825, C4A76_01240, GCA_000374385_03385, C4A76_25890, C4A76_25895, C4A76_25900, pepA, C4A76_25910, C4A76_25915, C4A76_15130
Mixed, incl. Peptidase dimerisation domain, and Glutathione metabolism: C4A76_11235, pepF, pepT, C4A76_18830, C4A76_22825, C4A76_01240, GCA_000374385_03385, C4A76_25890, C4A76_25895, C4A76_25900, pepA, C4A76_25910, C4A76_25915, C4A76_15130
Peptide catabolic process, and Creatinase, N-terminal: pepT, C4A76_18830, C4A76_22825, C4A76_01240, pepA
Mixed, incl. Divergent PAP2 family, and TTHA0068-like superfamily: C4A76_25890, C4A76_25895, C4A76_25900, C4A76_25910, C4A76_25915, C4A76_15130
Mixed, incl. Lysine catabolic process, and Peptidase M32, carboxypeptidase Taq: C4A76_04455, C4A76_05340, C4A76_05345, C4A76_05350, C4A76_05355, C4A76_05365
Mixed, incl. E1-E2 ATPase, and Metal ion transport: mgtA, C4A76_23025, C4A76_23020, C4A76_23010, GCA_000374385_00359, C4A76_13090, mntH, C4A76_04485, C4A76_04480, C4A76_10165, C4A76_05555, mntH-2, C4A76_08445, C4A76_07305, C4A76_01595, C4A76_13540, C4A76_13535, C4A76_13530, C4A76_13525, C4A76_13520, C4A76_13390, C4A76_16135, C4A76_24115, C4A76_11005, C4A76_11000, C4A76_10990, C4A76_10980, C4A76_01205, C4A76_01210, C4A76_01215, C4A76_01220, C4A76_17555, C4A76_17550, C4A76_17425, C4A76_03315, C4A76_03310, GCA_000374385_04123, C4A76_20070, C4A76_20065, C4A76_22255, C4A76_15755, C4A76_15760, C4A76_11115, C4A76_11110, C4A76_11065, mntR, C4A76_11015, C4A76_25695
Mixed, incl. E1-E2 ATPase, and ABC transporter, TroCD-like: mgtA, C4A76_23025, C4A76_23020, C4A76_23010, GCA_000374385_00359, C4A76_13090, mntH, C4A76_10165, C4A76_05555, mntH-2, C4A76_08445, C4A76_07305, C4A76_01595, C4A76_13540, C4A76_13535, C4A76_13530, C4A76_13525, C4A76_13520, C4A76_13390, C4A76_16135, C4A76_24115, C4A76_01205, C4A76_01210, C4A76_01215, C4A76_01220, C4A76_17425, C4A76_03315, C4A76_03310, GCA_000374385_04123, C4A76_20070, C4A76_20065, C4A76_22255, C4A76_15755, C4A76_15760, C4A76_11115, C4A76_11110, C4A76_11065, mntR, C4A76_11015, C4A76_25695
Mixed, incl. ABC transporter, TroCD-like, and Adhesin B: mntH, C4A76_10165, C4A76_05555, mntH-2, C4A76_08445, C4A76_13540, C4A76_13535, C4A76_13530, C4A76_13520, C4A76_13390, C4A76_01205, C4A76_01210, C4A76_01215, C4A76_01220, GCA_000374385_04123, C4A76_20070, C4A76_20065, C4A76_11065, mntR, C4A76_11015, C4A76_25695
Mixed, incl. ABC transporter, TroCD-like, and Adhesin B: mntH, C4A76_10165, mntH-2, C4A76_13540, C4A76_13535, C4A76_13530, C4A76_13520, C4A76_01205, C4A76_01210, C4A76_01215, C4A76_01220, mntR, C4A76_11015
ABC transporter, TroCD-like, and Adhesin B: C4A76_13535, C4A76_13530, C4A76_13520, C4A76_01205, C4A76_01210, C4A76_01215, C4A76_01220
Zinc chaperone CobW-like, C-terminal, and Response to starvation: C4A76_08445, C4A76_13390, C4A76_20070, C4A76_20065, C4A76_11065
Mixed, incl. E1-E2 ATPase, and MgtC family: mgtA, C4A76_23025, C4A76_23020, C4A76_23010, GCA_000374385_00359, C4A76_13090, C4A76_07305, C4A76_01595, C4A76_13525, C4A76_16135, C4A76_24115, C4A76_17425, C4A76_03315, C4A76_03310, C4A76_22255, C4A76_15755, C4A76_15760, C4A76_11115, C4A76_11110
